Glycolysis in Belliella baltica DSM 15883

Genome GCF_000265405.1 (Bacteroidota); 10 of 18 orthologous groups present.

- Pgi, Glucose-6-phosphate isomerase (COG0166; EC 5.3.1.9): BELBA_RS11550 (WP_014772879.1, 548 aa)
  alpha-D-glucose 6-phosphate = beta-D-fructose 6-phosphate
- PfkA, 6-phosphofructokinase, ATP- or PPi-dependent (COG0205; EC 2.7.1.11;EC 2.7.1.90): BELBA_RS12810 (WP_014773114.1, 363 aa), BELBA_RS16330 (WP_014773781.1, 328 aa), BELBA_RS16495 (WP_014773814.1, 324 aa)
  beta-D-fructose 6-phosphate + ATP = beta-D-fructose 1,6-bisphosphate + ADP + H(+); beta-D-fructose 6-phosphate + diphosphate = beta-D-fructose 1,6-bisphosphate + phosphate + H(+)
- RbsK, 6-phosphofructokinase, ribokinase family (COG0524; EC 2.7.1.11): BELBA_RS01030 (WP_014770892.1, 331 aa), BELBA_RS15065 (WP_014773546.1, 331 aa), BELBA_RS15945 (WP_014773711.1, 314 aa), BELBA_RS17535 (WP_014774014.1, 295 aa)
  beta-D-fructose 6-phosphate + ATP = beta-D-fructose 1,6-bisphosphate + ADP + H(+)
- Fba, Fructose bisphosphate aldolase, class II (COG0191; EC 4.1.2.13): BELBA_RS15940 (WP_014773710.1, 274 aa), BELBA_RS16340 (WP_014773783.1, 353 aa)
  beta-D-fructose 1,6-bisphosphate = D-glyceraldehyde 3-phosphate + dihydroxyacetone phosphate
- TpiA, Triosephosphate isomerase (COG0149; EC 5.3.1.1): BELBA_RS05255 (WP_014771715.1, 253 aa)
  D-glyceraldehyde 3-phosphate = dihydroxyacetone phosphate
- GapA, Glyceraldehyde-3-phosphate dehydrogenase (COG0057; EC 1.2.1.12): BELBA_RS13700 (WP_014773284.1, 332 aa), BELBA_RS18795 (WP_014774260.1, 334 aa)
  D-glyceraldehyde 3-phosphate + phosphate + NAD(+) = (2R)-3-phospho-glyceroyl phosphate + NADH + H(+)
- Pgk, 3-phosphoglycerate kinase (COG0126; EC 2.7.2.3): BELBA_RS01830 (WP_014771050.1, 399 aa)
  (2R)-3-phosphoglycerate + ATP = (2R)-3-phospho-glyceroyl phosphate + ADP
- GpmI, Phosphoglycerate mutase, BPG-independent (COG0696; EC 5.4.2.12): BELBA_RS05725 (WP_041779253.1, 507 aa)
  (2R)-2-phosphoglycerate = (2R)-3-phosphoglycerate
- Eno, Enolase (COG0148; EC 4.2.1.11): BELBA_RS08530 (WP_014772321.1, 425 aa)
  (2R)-2-phosphoglycerate = phosphoenolpyruvate + H2O
- PykF, Pyruvate kinase (COG0469; EC 2.7.1.40): BELBA_RS16535 (WP_014773822.1, 476 aa)
  pyruvate + ATP = phosphoenolpyruvate + ADP + H(+)
Not found in this genome: Glk (COG0837), Hxk (COG5026), OxdD (COG2140), Pfk2 (COG4809), Fba1 (COG3588), FbaB (COG1830), GpmA (COG0588), ApgM (COG3635)
